A KEGG organism pathway
Organism: Verticillium dahliae (Eukaryotes > Fungi > Ascomycetes > Sordariomycetes)
Projected from a reference pathway through KEGG orthologs, so not all of it need apply to this organism.

Reactions
Phosphatidate => 1,2-Diacyl-sn-glycerol. Phosphatidate + H2O <=> 1,2-Diacyl-sn-glycerol + Orthophosphate (R02239, EC 3.1.3.4). Catalysed by phosphatidate phosphatase LPIN: VDAG_06873; diacylglycerol diphosphate phosphatase / phosphatidate phosphatase: VDAG_02224, VDAG_05310.
Phosphatidylcholine => 1-Acyl-sn-glycero-3-phosphocholine. Phosphatidylcholine + H2O <=> 1-Acyl-sn-glycero-3-phosphocholine + Fatty acid (R01315, EC 3.1.1.4). Catalysed by TAG lipase / steryl ester hydrolase / phospholipase A2 / LPA acyltransferase: VDAG_06760.
1-Acyl-sn-glycero-3-phosphocholine => Phosphatidylcholine. Acyl-CoA + 1-Acyl-sn-glycero-3-phosphocholine <=> CoA + Phosphatidylcholine (R01318, EC 2.3.1.23). Catalysed by lysophospholipid acyltransferase: VDAG_06289.
sn-Glycerol 3-phosphate <=> Glycerone phosphate. sn-Glycerol 3-phosphate + NAD+ <=> Glycerone phosphate + NADH + H+ (R00842, EC 1.1.1.8). Catalysed by glycerol-3-phosphate dehydrogenase (NAD+): VDAG_10381.
Acylglycerone phosphate => 1-Acyl-sn-glycerol 3-phosphate. 1-Acyl-sn-glycerol 3-phosphate + NADP+ <=> Acylglycerone phosphate + NADPH + H+ (R02756, EC 1.1.1.101). Catalysed by 1-acylglycerone phosphate reductase: VDAG_04864, VDAG_04967, VDAG_07771.
1-Acyl-sn-glycerol 3-phosphate => Phosphatidate. Phosphatidate + CoA <=> 1-Acyl-sn-glycerol 3-phosphate + Acyl-CoA (R02241, EC 2.3.1.51). Catalysed by lysophosphatidate acyltransferase: VDAG_09772; lysophospholipid acyltransferase: VDAG_06289; TAG lipase / steryl ester hydrolase / phospholipase A2 / LPA acyltransferase: VDAG_06760; 1-acylglycerol-3-phosphate O-acyltransferase: VDAG_04621, VDAG_09171.
sn-Glycerol 3-phosphate <=> Glycerone phosphate. sn-Glycerol 3-phosphate + FAD <=> Glycerone phosphate + FADH2 (R00848, EC 1.1.5.3). Catalysed by glycerol-3-phosphate dehydrogenase: VDAG_07740.
sn-Glycerol 3-phosphate => 1-Acyl-sn-glycerol 3-phosphate. sn-Glycerol 3-phosphate + Acyl-CoA <=> 1-Acyl-sn-glycerol 3-phosphate + CoA (R00851, EC 2.3.1.15). Catalysed by glycerol-3-phosphate O-acyltransferase / dihydroxyacetone phosphate acyltransferase: VDAG_01540.
Phosphatidylethanolamine => 1-Acyl-sn-glycero-3-phosphoethanolamine. Phosphatidylethanolamine + H2O <=> 1-Acyl-sn-glycero-3-phosphoethanolamine + Fatty acid (R02053, EC 3.1.1.4). Catalysed by TAG lipase / steryl ester hydrolase / phospholipase A2 / LPA acyltransferase: VDAG_06760.
1-Acyl-sn-glycero-3-phosphoethanolamine => Phosphatidylethanolamine. Phosphatidylethanolamine + CoA <=> 1-Acyl-sn-glycero-3-phosphoethanolamine + Acyl-CoA (R04480, EC 2.3.1.23). Catalysed by lysophospholipid acyltransferase: VDAG_06289.
Phosphatidylglycerol => 1,2-Diacyl-sn-glycerol + 1,2-Diacyl-sn-glycerol. Phosphatidylglycerol + H2O <=> 1,2-Diacyl-sn-glycerol + sn-Glycerol 3-phosphate (R02027, EC 3.1.4.-). Catalysed by phosphatidylglycerol phospholipase C: VDAG_00295.
1-Acylglycerophosphoinositol => 1-Phosphatidyl-D-myo-inositol. Acyl-CoA + 1-Acylglycerophosphoinositol <=> CoA + 1-Phosphatidyl-D-myo-inositol (R09034, EC 2.3.1.-). Catalysed by lysophospholipid acyltransferase: VDAG_06289.
1-Acyl-sn-glycero-3-phosphoserine => Phosphatidylserine. Acyl-CoA + 1-Acyl-sn-glycero-3-phosphoserine <=> CoA + Phosphatidylserine (R09035, EC 2.3.1.-). Catalysed by lysophospholipid acyltransferase: VDAG_06289.
1-Acyl-sn-glycero-3-phosphoglycerol => Phosphatidylglycerol. Acyl-CoA + 1-Acyl-sn-glycero-3-phosphoglycerol <=> CoA + Phosphatidylglycerol (R09036, EC 2.3.1.-). Catalysed by lysophospholipid acyltransferase: VDAG_06289.

The pathway described above: Glycerophospholipid metabolism - Verticillium dahliae
KEGG pathway vda00564
Class: Metabolism > Lipid metabolism

Modules complete in this genome
Phosphatidylcholine (PC) biosynthesis, PE => PC (M00091)
Phosphatidylethanolamine (PE) biosynthesis, ethanolamine => PE (M00092)
Phosphatidylethanolamine (PE) biosynthesis, PA => PS => PE (M00093)
